Organism: Beta vulgaris subsp. vulgaris
Source: MapMan bin assignment (MapMan store resource 534)

Genes assigned to this bin (1):
- bv3_051110_dzke

MapMan bin: Protein translocation > nucleus > nuclear pore complex (NPC) > outer ring > scaffold nucleoporin (NUP96/MOS3)
Identifier: 23.5.1.1.4
Parent bin: Protein translocation > nucleus > nuclear pore complex (NPC) > outer ring
